Lipid IV(A) biosynthesis in Lutibaculum baratangense AMV1

Class: Glycolipid biosynthesis. Proteins placed by automatic annotation (unreviewed entries).

Sub-pathway: lipid IV(A) from (3R)-3-hydroxytetradecanoyl-[acyl-carrier-protein] and UDP-N-acetyl-alpha-D-glucosamine
Step 1 of 6: acyl-[acyl-carrier-protein]--UDP-N-acetylglucosamine O-acyltransferase (EC 2.3.1.129). Genes: lpxA (N177_3541, V4TAL5)
  a (3R)-hydroxyacyl-[ACP] + UDP-N-acetyl-alpha-D-glucosamine = a UDP-3-O-[(3R)-3-hydroxyacyl]-N-acetyl-alpha-D-glucosamine + holo-[ACP] [RHEA:67812]
Step 2 of 6: UDP-3-O-acyl-N-acetylglucosamine deacetylase (EC 3.5.1.108). Genes: lpxC (N177_0303, V4RPX1)
  a UDP-3-O-[(3R)-3-hydroxyacyl]-N-acetyl-alpha-D-glucosamine + H2O = a UDP-3-O-[(3R)-3-hydroxyacyl]-alpha-D-glucosamine + acetate [RHEA:67816]
Step 6 of 6: tetraacyldisaccharide 4'-kinase (EC 2.7.1.130). Genes: lpxK (N177_2280, V4QZ01)
  a lipid A disaccharide + ATP = a lipid IVA + ADP + H(+) [RHEA:67840]
